Two-component system - Microbacterium esteraromaticum
KEGG pathway mest02020
Organism: Microbacterium esteraromaticum (Prokaryotes > Bacteria > Actinomycetota > Microbacterium)
Derived from the reference map by orthology, which does not show that the pathway is active here.
Class: Environmental Information Processing > Signal transduction

Two-component signal transduction systems enable bacteria to sense, respond, and adapt to changes in their environment or in their intracellular state. Each two-component system consists of a sensor protein-histidine kinase (HK) and a response regulator (RR). In the prototypical two-component pathway, the sensor HK phosphorylates its own conserved His residue in response to a signal(s) in the environment. Subsequently, the phosphoryl group of HK is transferred onto a specific Asp residue on the RR. The activated RR can then effect changes in cellular physiology, often by regulating gene expression. Two-component pathways thus often enable cells to sense and respond to stimuli by inducing changes in transcription.

## Interactions and regulation (reference wiring, genes placed by orthology)
* Orthophosphate is linked to PTQ19_11530 [senX3] (relation type not given).
* PTQ19_11530 [senX3] activates PTQ19_11525 [regX3] by phosphorylation.
* PTQ19_11525 [regX3] induces expression of PTQ19_11575 [pstS] and PTQ19_11530 [senX3].
* Potassium cation activates PTQ19_01355 [kdpD].
* PTQ19_01355 [kdpD] activates PTQ19_01350 [kdpE] by phosphorylation.
* PTQ19_01350 [kdpE] induces expression of kdpA, kdpB and kdpC.
* PTQ19_04010 [desK] activates PTQ19_04015 [desR] by phosphorylation.
* mtrB activates mtrA by phosphorylation.
* mtrA induces expression of dnaA.

## Genes
* PTQ19_11530: ATP-binding protein [K07768; EC 2.7.13.3]
* PTQ19_11525: response regulator transcription factor [K07776]
* PTQ19_11575: phosphate ABC transporter substrate-binding protein PstS [K02040]
* PTQ19_01355: DUF4118 domain-containing protein [K07646; EC 2.7.13.3]
* PTQ19_01350: response regulator transcription factor [K07667]
* kdpA (PTQ19_01370): potassium-transporting ATPase subunit KdpA [K01546]
* kdpB (PTQ19_01365): potassium-transporting ATPase subunit KdpB [K01547; EC 7.2.2.6]
* kdpC (PTQ19_01360): potassium-transporting ATPase subunit KdpC [K01548]
* PTQ19_01235: tripartite tricarboxylate transporter permease [K07793]
* PTQ19_14515: tripartite tricarboxylate transporter permease [K07793]
* PTQ19_14525: tripartite tricarboxylate transporter substrate binding protein [K07795]
* PTQ19_08680: COX15/CtaA family protein [K02259; EC 1.17.99.9]
* PTQ19_04960: trypsin-like peptidase domain-containing protein [K08372; EC 3.4.21.-]
* mtrB (PTQ19_05250): MtrAB system histidine kinase MtrB [K07654; EC 2.7.13.3]
* mtrA (PTQ19_05245): MtrAB system response regulator MtrA [K07670]
* dnaA (PTQ19_00005): chromosomal replication initiator protein DnaA [K02313]
* PTQ19_14310: metal ABC transporter substrate-binding protein [K11601]
* PTQ19_14315: metal ABC transporter ATP-binding protein [K11603; EC 7.2.2.5]
* PTQ19_14320: metal ABC transporter permease [K11602]
* PTQ19_01725: M15 family metallopeptidase [K07260; EC 3.4.17.14]
* PTQ19_03785: CoA ester lyase [K01644; EC 4.1.3.34]
* PTQ19_03790: CoA ester lyase [K01644; EC 4.1.3.34]
* PTQ19_07370: CoA ester lyase [K01644; EC 4.1.3.34]
* PTQ19_03640: ABC transporter ATP-binding protein [K09697; EC 7.2.2.4]
* PTQ19_04010: histidine kinase [K07778; EC 2.7.13.3]
* PTQ19_04015: response regulator transcription factor [K07693]
* PTQ19_10060: hypothetical protein [K02651]
* PTQ19_10075: ATPase, T2SS/T4P/T4SS family [K02283; EC 7.4.2.8]
* PTQ19_12135: TadA family conjugal transfer-associated ATPase [K02283; EC 7.4.2.8]
* PTQ19_10070: type II secretion system F family protein [K12510]
* PTQ19_12130: type II secretion system F family protein [K12510]
* PTQ19_10065: type II secretion system F family protein [K12511]
* glnA (PTQ19_08240): type I glutamate--ammonia ligase [K01915; EC 6.3.1.2]
* PTQ19_08255: glutamine synthetase family protein [K01915; EC 6.3.1.2]
* PTQ19_13365: glutamine synthetase family protein [K01915; EC 6.3.1.2]
* PTQ19_03955: TIGR00366 family protein [K02106]
* PTQ19_06220: acetyl-CoA C-acetyltransferase [K00626; EC 2.3.1.9]
* PTQ19_04265: cytochrome ubiquinol oxidase subunit I [K00425; EC 7.1.1.7]
* cydB (PTQ19_04270): cytochrome d ubiquinol oxidase subunit II [K00426; EC 7.1.1.7]
* PTQ19_03325: low molecular weight phosphatase family protein [K25307; EC 3.1.3.48]
* PTQ19_14925: low molecular weight phosphotyrosine protein phosphatase [K25307; EC 3.1.3.48]
* wecB (PTQ19_05105): UDP-N-acetylglucosamine 2-epimerase (non-hydrolyzing) [K01791; EC 5.1.3.14]
